Flp/Tad pili in Treponema denticola ATCC 35405

Genome GCF_000008185.1 (Spirochaetota); 1 of 12 orthologous groups present.

- TadD, Flp/Tad pilus assembly pilotin TadD, contains TPR repeats (COG5010): TDE_RS01030 (WP_002681112.1, 380 aa), TDE_RS04770 (WP_002682308.1, 477 aa), TDE_RS05965 (WP_002678736.1, 658 aa), TDE_RS06460 (WP_002678909.1, 311 aa), TDE_RS08085 (WP_002679393.1, 760 aa), TDE_RS12220 (WP_002667248.1, 366 aa)
Not found in this genome: CpaA (COG4960), CpaB (COG3745), CpaC (COG4964), CpaE (COG4963), CpaF (COG4962), Flp (COG3847), RcpB (COG6008), TadB (COG4965), TadC (COG2064), TadE (COG4961), TadF (COG6007)
